UMP biosynthesis via de novo pathway in Fonsecaea pedrosoi CBS 271.37

Class: Pyrimidine metabolism. Proteins placed by automatic annotation (unreviewed entries).

Sub-pathway: (S)-dihydroorotate from bicarbonate
Step 2 of 3: aspartate carbamoyltransferase (EC 2.1.3.2); carbamoyl-phosphate synthase (glutamine-hydrolyzing) (EC 6.3.5.5); carbamoyl-phosphate synthase (ammonia) (EC 6.3.4.16); glutaminase (EC 3.5.1.2). Genes: Z517_01579 (A0A0D2HNZ2)
  carbamoyl phosphate + L-aspartate = N-carbamoyl-L-aspartate + phosphate + H(+) [RHEA:20013]
  hydrogencarbonate + L-glutamine + 2 ATP + H2O = carbamoyl phosphate + L-glutamate + 2 ADP + phosphate + 2 H(+) [RHEA:18633]
  hydrogencarbonate + NH4(+) + 2 ATP = carbamoyl phosphate + 2 ADP + phosphate + 2 H(+) [RHEA:18029]
  L-glutamine + H2O = L-glutamate + NH4(+) [RHEA:15889]

Sub-pathway: orotate from (S)-dihydroorotate (quinone route)
Step 1 of 1: dihydroorotate dehydrogenase (quinone) (EC 1.3.5.2). Genes: Z517_00757 (A0A0D2FFC7)
  (S)-dihydroorotate + a quinone = orotate + a quinol [RHEA:30187]

Sub-pathway: UMP from orotate
Step 1 of 2: orotate phosphoribosyltransferase (EC 2.4.2.10). Genes: Z517_03997 (A0A0D2H8S9)
  orotidine 5'-phosphate + diphosphate = orotate + 5-phospho-alpha-D-ribose 1-diphosphate [RHEA:10380]
Step 2 of 2: orotidine-5'-phosphate decarboxylase (EC 4.1.1.23). Genes: Z517_09914 (A0A0D2G9Y3)
  orotidine 5'-phosphate + H(+) = UMP + CO2 [RHEA:11596]

Not placed at a step:
Other members. Genes: Z517_11584 (A0A0D2GQV0)
